Organism: Ilyobacter polytropus DSM 2926. Proteins placed by automatic annotation (unreviewed entries).

Member: 3-deoxy-8-phosphooctulonate synthase (EC 2.5.1.55). Genes: kdsA (Ilyop_1543, E3H8Q8)
  D-arabinose 5-phosphate + phosphoenolpyruvate + H2O = 3-deoxy-alpha-D-manno-2-octulosonate-8-phosphate + phosphate [RHEA:14053]
Member: 3-deoxy-manno-octulosonate cytidylyltransferase (EC 2.7.7.38). Genes: kdsB (Ilyop_1075, E3H7G0)
  3-deoxy-alpha-D-manno-oct-2-ulosonate + CTP = CMP-3-deoxy-beta-D-manno-octulosonate + diphosphate [RHEA:23448]

Pathway: lipopolysaccharide biosynthesis (bacterial outer membrane biogenesis) in Ilyobacter polytropus DSM 2926.
